Organism: Chryseobacterium glaciei. Proteins placed by automatic annotation (unreviewed entries).

Sub-pathway: 5-aminolevulinate from L-glutamyl-tRNA(Glu)
Step 1 of 2: glutamyl-tRNA reductase (EC 1.2.1.70). Genes: hemA (A0O34_08435, A0A172XUF8)
  (S)-4-amino-5-oxopentanoate + tRNA(Glu) + NADP(+) = L-glutamyl-tRNA(Glu) + NADPH + H(+) [RHEA:12344]
Step 2 of 2: glutamate-1-semialdehyde 2,1-aminomutase (EC 5.4.3.8). Genes: hemL (A0O34_14725, A0A172XXU3)
  (S)-4-amino-5-oxopentanoate = 5-aminolevulinate [RHEA:14265]

Sub-pathway: coproporphyrinogen-III from 5-aminolevulinate
Step 1 of 4: porphobilinogen synthase (EC 4.2.1.24). Genes: A0O34_14185 (A0A172XXA8)
  2 5-aminolevulinate = porphobilinogen + 2 H2O + H(+) [RHEA:24064]
Step 4 of 4: uroporphyrinogen decarboxylase (EC 4.1.1.37). Genes: hemE (A0O34_08460, A0A172XUB5)
  uroporphyrinogen III + 4 H(+) = coproporphyrinogen III + 4 CO2 [RHEA:19865]

Sub-pathway: protoporphyrinogen-IX from coproporphyrinogen-III (AdoMet route)
Step 1 of 1: coproporphyrinogen dehydrogenase (EC 1.3.98.3). Genes: A0O34_00995 (A0A172XQE6)
  coproporphyrinogen III + 2 S-adenosyl-L-methionine = protoporphyrinogen IX + 2 5'-deoxyadenosine + 2 L-methionine + 2 CO2 [RHEA:15425]

Sub-pathway: protoporphyrin-IX from protoporphyrinogen-IX
Step 1 of 1. Genes: A0O34_01955 (A0A172XR10)
  protoporphyrinogen IX + 3 A = protoporphyrin IX + 3 AH2 [RHEA:62000]

Pathway: protoporphyrin-IX biosynthesis (porphyrin-containing compound metabolism) in Chryseobacterium glaciei.
